3-methylbutanol biosynthesis (engineered) in Hypericibacter adhaerens
Subsystem of Hypericibacter-adhaerens (paromita98/RECONSTRUCTION-OF-GENOME-SCALE-METABOLIC-MODEL), a genome-scale metabolic model of Hypericibacter adhaerens. It holds 25 reactions and 10 genes.

1. Ethanol:NAD+ oxidoreductase (rxn00543_c0), EC 1.1.1.1
   NAD + Ethanol <-> H+ + NADH + Acetaldehyde  (cytosol)
   Genes: NZ_CP042582_1_1403109_1404215

2. (2R,3S)-3-methylmalate:NAD+ oxidoreductase (rxn00735_c0), EC 1.1.1.85
   NAD + D-erythro-3-Methylmalate -> CO2 + NADH + 2-Oxobutyrate  (cytosol)
   Genes: NZ_CP042582_1_3213903_3212848 or NZ_CP042582_1_5079755_5080801 or NZ_CP042582_1_5257440_5256337

3. Glycerol:NAD+ oxidoreductase (rxn00763_c0), EC 1.1.1.21, 1.1.1.139
   NAD + Glycerol <-> H+ + NADH + D-Glyceraldehyde  (cytosol)
   Genes: NZ_CP042582_1_1403109_1404215 or NZ_CP042582_1_4538686_4539510 or NZ_CP042582_1_4682220_4681402

4. acetyl-CoA:3-methyl-2-oxobutanoate C-acetyltransferase (thioester-hydrolysing, carboxymethyl-forming) (rxn00902_c0), EC 2.3.3.13, 4.1.3.12
   H2O + Acetyl-CoA + 3-Methyl-2-oxobutanoate -> H+ + CoA + 2-Isopropylmalate  (cytosol)
   Genes: NZ_CP042582_1_1380575_1382086 or NZ_CP042582_1_3322678_3324336

5. 2-Isopropylmalate hydro-lyase (rxn02789_c0), EC 4.2.1.33
   2-Isopropylmalate <-> H2O + 2-Isopropylmaleate  (cytosol)
   Genes: NZ_CP042582_1_5258157_5257540 and NZ_CP042582_1_5263565_5262156

6. 3-Isopropylmalate hydro-lyase (rxn02811_c0), EC 4.2.1.33
   3-Isopropylmalate <-> H2O + 2-Isopropylmaleate  (cytosol)
   Genes: NZ_CP042582_1_5258157_5257540 and NZ_CP042582_1_5263565_5262156

7. 3-isopropylmalate dehydratase (rxn12193_c0), EC 4.2.1.33
   2-Isopropylmalate <-> 3-Isopropylmalate  (cytosol)
   Genes: NZ_CP042582_1_5258157_5257540 and NZ_CP042582_1_5263565_5262156

8. 3-Isopropylmalate:NAD+ oxidoreductase (rxn03062_c0), EC 1.1.1.85
   NAD + 3-Isopropylmalate <-> H+ + NADH + 2-isopropyl-3-oxosuccinate  (cytosol)
   Genes: NZ_CP042582_1_3213903_3212848 or NZ_CP042582_1_5079755_5080801 or NZ_CP042582_1_5257440_5256337

9. 3-isopropylmalate dehydrogenase (rxn11245_c0), EC 1.1.1.85
   NAD + 3-Isopropylmalate -> CO2 + NADH + 4MOP  (cytosol)
   Genes: NZ_CP042582_1_3213903_3212848 or NZ_CP042582_1_5079755_5080801 or NZ_CP042582_1_5257440_5256337

10. Retinol:NAD+ oxidoreductase (rxn01530_c0), EC 1.1.1.1
   NAD + Retinol <-> H+ + NADH + Retinal  (cytosol)
   Genes: NZ_CP042582_1_1403109_1404215

11. Propane-1,3-diol:NAD+ 1-oxidoreductase (rxn01710_c0), EC 1.1.1.1
   H+ + NADH + Propanal <-> NAD + Optal  (cytosol)
   Genes: NZ_CP042582_1_1403109_1404215

12. Phenylethylalcohol:NAD+ oxidoreductase (rxn01902_c0), EC 1.1.1.1
   NAD + 2-phenylethanol <-> H+ + NADH + alpha-Tolualdehyde  (cytosol)
   Genes: NZ_CP042582_1_1403109_1404215

13. (3S)-3-Methyl-2-oxopentanoate carboxy-lyase (rxn02748_c0), EC 4.1.1.72
   H+ + 3MOP -> CO2 + 2-Methylbutanal  (cytosol)

14. 4-Hydroxyphenylethanol:NAD+ oxidoreductase (rxn02996_c0), EC 1.1.1.1
   NAD + Tyrosol <-> H+ + NADH + 4-Hydroxyphenylacetaldehyde  (cytosol)
   Genes: NZ_CP042582_1_1403109_1404215

15. rxn03282 (rxn03282_c0), EC 1.1.1.1
   NAD + 5beta-Cholestane-3alpha,7alpha,26-triol <-> H+ + NADH + 3alpha,7alpha-Dihydroxy-5beta-cholestan-26-al  (cytosol)
   Genes: NZ_CP042582_1_1403109_1404215

16. 3,4-Dihydroxyphenylethyleneglycol:NAD+ oxidoreductase (rxn03333_c0), EC 1.1.1.1
   NAD + 3,4-Dihydroxyphenylethyleneglycol <-> H+ + NADH + 3,4-Dihydroxymandelaldehyde  (cytosol)
   Genes: NZ_CP042582_1_1403109_1404215

17. 3-Methylbutanol:NAD(P) oxidoreductase (rxn03955_c0), EC 1.1.1.1
   NAD + Isoamyl alcohol <-> H+ + NADH + 3-Methylbutanal  (cytosol)
   Genes: NZ_CP042582_1_1403109_1404215

18. 1-hydroxymethylnaphthalene:NAD+ oxidoreductase (rxn04726_c0), EC 1.1.1.1
   NAD + 1-Naphthalenemethanol <-> H+ + NADH + 1-Naphthaldehyde  (cytosol)
   Genes: NZ_CP042582_1_1403109_1404215

19. (2-naphthyl)methanol:NAD+ oxidoreductase (rxn04736_c0), EC 1.1.1.1
   NAD + (2-Naphthyl)methanol <-> H+ + NADH + 2-Naphthaldehyde  (cytosol)
   Genes: NZ_CP042582_1_1403109_1404215

20. Trichloroethanol:NAD+ oxidoreductase (rxn04908_c0), EC 1.1.1.1
   H+ + NADH + Chloral hydrate -> H2O + NAD + Trichloroethanol  (cytosol)
   Genes: NZ_CP042582_1_1403109_1404215

21. alcophosphamide:NAD+ oxidoreductase (rxn11809_c0), EC 1.1.1.1
   H+ + NADH + Aldophosphamide <-> NAD + Alcophosphamide  (cytosol)
   Genes: NZ_CP042582_1_1403109_1404215

22. 2-phenyl-1,3-propanediol monocarbamate:NAD+ oxidoreductase (rxn11834_c0), EC 1.1.1.1
   NAD + 2-Phenyl-1,3-propanediol monocarbamate <-> H+ + NADH + 3-Carbamoyl-2-phenylpropionaldehyde  (cytosol)
   Genes: NZ_CP042582_1_1403109_1404215

23. 4-hydroxy-5-phenyltetrahydro-1,3-oxazin-2-one:NAD+ oxidoreductase (rxn11838_c0), EC 1.1.1.1
   NAD + 4-Hydroxy-5-phenyltetrahydro-1,3-oxazin-2-one <-> H+ + NADH + 5-Phenyl-1,3-oxazinane-2,4-dione  (cytosol)
   Genes: NZ_CP042582_1_1403109_1404215

24. trans-3-Chloro-2-propene-1-ol:NAD+ oxidoreductase (rxn14054_c0), EC 1.1.1.1
   NAD + trans-3-Chloro-2-propene-1-ol <-> H+ + NADH + 3-Chloroallyl aldehyde  (cytosol)
   Genes: NZ_CP042582_1_1403109_1404215

25. cis-3-Chloro-2-propene-1-ol:NAD+ oxidoreductase (rxn14089_c0), EC 1.1.1.1
   NAD + cis-3-Chloro-2-propene-1-ol <-> H+ + NADH + cis-3-Chloroallyl aldehyde  (cytosol)
   Genes: NZ_CP042582_1_1403109_1404215